Pathway: Galactose metabolism - Pirellula sp. SH-Sr6A
KEGG pathway pir00052
Organism: Pirellula sp. SH-Sr6A (Prokaryotes > Bacteria > Planctomycetota > Pirellula)
The steps and any description are KEGG's general ones. This genome's genes are matched to them by orthology.
Class: Metabolism > Carbohydrate metabolism

## Galactose degradation, Leloir pathway, galactose => alpha-D-glucose-1P (module M00632, partly present)
1) D-Galactose <=> alpha-D-Galactose (R10619, EC 5.1.3.3). Catalysed by aldose 1-epimerase: mro (VN12_14635).
2) alpha-D-Galactose => alpha-D-Galactose 1-phosphate. Reaction R01092. No gene is listed for this step.
3) alpha-D-Galactose 1-phosphate + UDP-glucose <=> UDP-alpha-D-galactose + D-Glucose 1-phosphate. UDP-glucose + alpha-D-Galactose 1-phosphate <=> D-Glucose 1-phosphate + UDP-alpha-D-galactose (R00955, EC 2.7.7.12). Catalysed by UDPglucose--hexose-1-phosphate uridylyltransferase: galT (VN12_13410).
4) UDP-alpha-D-galactose <=> UDP-glucose. UDP-glucose <=> UDP-alpha-D-galactose (R00291, EC 5.1.3.2). Catalysed by UDP-glucose 4-epimerase: galE_1 (VN12_09925).

## Further reactions
  D-Tagatose 6-phosphate <=> D-Tagatose 1,6-bisphosphate. D-Tagatose 6-phosphate + ATP <=> D-Tagatose 1,6-bisphosphate + ADP (R03236, EC 2.7.1.11). Catalysed by ATP-dependent phosphofructokinase / diphosphate-dependent phosphofructokinase: pfp (VN12_20940).
  alpha-D-Glucose <=> alpha-D-Glucose 6-phosphate. ATP + alpha-D-Glucose <=> ADP + alpha-D-Glucose 6-phosphate (R01786, EC 2.7.1.2). Catalysed by glucokinase: glcK_1 (VN12_22195), glcK_2 (VN12_23870).
  D-Glucose 1-phosphate <=> UDP-glucose. UTP + D-Glucose 1-phosphate <=> Diphosphate + UDP-glucose (R00289, EC 2.7.7.9). Catalysed by UTP--glucose-1-phosphate uridylyltransferase: gtaB (VN12_19885).
  D-Glucose 1-phosphate <=> alpha-D-Glucose 6-phosphate (R00959, EC 5.4.2.2). Catalysed by phosphoglucomutase: pgcA (VN12_12920).
